# Bacterial chemotaxis - Paracoccus jeotgali
KEGG pathway paru02030
Organism: Paracoccus jeotgali (Prokaryotes > Bacteria > Alphaproteobacteria > Paracoccus)
Derived from the reference map by orthology, which does not show that the pathway is active here.
Class: Cellular Processes > Cell motility

Interactions and regulation (reference wiring, genes placed by orthology):
- CYR75_02345 [cheA] activates CYR75_02330 [cheY]/CYR75_02350 [cheY] and CYR75_05400 [cheB] by phosphorylation.
- CYR75_05400 [cheB] activates and inhibits CYR75_14990 [mcp] by demethylation.
- CYR75_14990 [mcp] activates the complex of CYR75_02340 [cheW] + CYR75_02345 [cheA].
- CYR75_02330 [cheY]/CYR75_02350 [cheY] acts indirectly on the complex of CYR75_11325 [fliN] + CYR75_10505 [fliM] + CYR75_08975 [fliG].
- The complex of CYR75_11325 [fliN] + CYR75_10505 [fliM] + CYR75_08975 [fliG] acts indirectly on the complex of motA + CYR75_05925 [motB]/CYR75_12630 [motB].
- CYR75_02335 [cheR] activates and inhibits CYR75_14990 [mcp] by methylation.
- CYR75_11325 [fliN] inhibits CYR75_02330 [cheY]/CYR75_02350 [cheY] by dephosphorylation.
- Dipeptide activates CYR75_07930 [dppA].

Genes:
- CYR75_14990: chemotaxis protein [K03406]
- CYR75_07930: ABC transporter substrate-binding protein [K12368]
- CYR75_02345: chemotaxis protein CheA [K03407; EC 2.7.13.3]
- CYR75_02340: chemotaxis protein CheW [K03408]
- CYR75_02330: hypothetical protein [K03413]
- CYR75_02350: response regulator [K03413]
- CYR75_05400: chemotaxis response regulator protein-glutamate methylesterase [K03412; EC 3.1.1.61, 3.5.1.44]
- CYR75_02335: chemotaxis protein CheR [K00575; EC 2.1.1.80]
- CYR75_08975: flagellar motor switch protein FliG [K02410]
- CYR75_10505: hypothetical protein [K02416]
- CYR75_11325: hypothetical protein [K02417]
- motA (CYR75_11295): flagellar motor stator protein MotA [K02556]
- CYR75_05925: flagellar motor protein MotB [K02557]
- CYR75_12630: chemotaxis protein MotB [K02557]
